IMP biosynthesis via salvage pathway in Sulfitobacter marinus

Class: Purine metabolism. Proteins placed by automatic annotation (unreviewed entries).

Sub-pathway: IMP from hypoxanthine
Step 1 of 1: hypoxanthine phosphoribosyltransferase (EC 2.4.2.8). Genes: SAMN04488040_0797 (A0A1I6QM31)
  IMP + diphosphate = hypoxanthine + 5-phospho-alpha-D-ribose 1-diphosphate [RHEA:17973]
  GMP + diphosphate = guanine + 5-phospho-alpha-D-ribose 1-diphosphate [RHEA:25424]
